Organism: Manihot esculenta
Source: MapMan bin assignment (MapMan store resource 540)

Asparagine (8):
- LOC110600432 (serine--glyoxylate aminotransferase)
- LOC110603757 (omega-amidase, chloroplastic)
- LOC110607040 (probable isoaspartyl peptidase/L-asparaginase 2)
- LOC110609356 (serine--glyoxylate aminotransferase)
- LOC110609894 (asparagine synthetase [glutamine-hydrolyzing] 1)
- LOC110615090 (probable isoaspartyl peptidase/L-asparaginase 2)
- LOC110616577 (isoaspartyl peptidase/L-asparaginase 1)
- LOC110628468 (asparagine synthetase [glutamine-hydrolyzing] 3)

Acids (61):
- LOC110614661 (branched-chain-amino-acid aminotransferase 2, chloroplastic)
- LOC110605897 (branched-chain-amino-acid aminotransferase 2, chloroplastic)
- LOC110626891 (threonine synthase, chloroplastic)
- LOC110617715 (homocysteine S-methyltransferase 1)
- LOC110602523 (homocysteine S-methyltransferase 3)
- LOC110607553 (methionine gamma-lyase)
- manes.s002100
- LOC110600765 (aspartate-semialdehyde dehydrogenase)
- LOC110615622 (homocysteine S-methyltransferase 2)
- LOC110605359 (ketol-acid reductoisomerase, chloroplastic)
- LOC110603740 (ketol-acid reductoisomerase, chloroplastic)
- LOC110611925 (1,2-dihydroxy-3-keto-5-methylthiopentene dioxygenase 2)
- manes.03g150100
- LOC110611553 (homocysteine S-methyltransferase 2)
- LOC110604270 (methylthioribose-1-phosphate isomerase)
- LOC110613712 (5'-methylthioadenosine nucleosidase)
- LOC110603978 (threonine synthase 1, chloroplastic)
- manes.01g067800
- LOC110602136 (reactive Intermediate Deaminase A, chloroplastic)
- LOC110621944 (homoserine kinase)
- LOC110600767 (acetolactate synthase 2, chloroplastic)
- LOC110628991 (branched-chain amino acid aminotransferase 2, chloroplastic)
- LOC110609102 (cystathionine gamma-synthase 1, chloroplastic)
- LOC110608508 (4-hydroxy-tetrahydrodipicolinate synthase, chloroplastic)
- LOC110620791 (5-methyltetrahydropteroyltriglutamate--homocysteine methyltransferase)
- LOC110604799 (acetolactate synthase 1, chloroplastic-like)
- LOC110626109 (acetolactate synthase small subunit 2, chloroplastic)
- LOC110611776 (probable bifunctional methylthioribulose-1-phosphate dehydratase/enolase-phosphatase E1)
- manes.18g116300
- LOC110606928 (branched-chain amino acid aminotransferase 2, chloroplastic)
- LOC110613488 (diaminopimelate decarboxylase 2, chloroplastic)
- LOC110631215 (homocysteine S-methyltransferase 1)
- manes.09g090600
- LOC110622578 (5-methyltetrahydropteroyltriglutamate--homocysteine methyltransferase)
- LOC110619702 (methionine S-methyltransferase)
- LOC110629306 (ketol-acid reductoisomerase, chloroplastic)
- LOC110627279 (acetolactate synthase small subunit 1, chloroplastic)
- LOC110624929 (methionine S-methyltransferase)
- manes.s105100
- LOC110619555 (LL-diaminopimelate aminotransferase, chloroplastic)
- manes.15g032800
- manes.13g145200
- LOC110609135 (4-hydroxy-tetrahydrodipicolinate synthase, chloroplastic)
- LOC110618588 (methylthioribose kinase)
- LOC110626838 (aspartokinase 2, chloroplastic)
- LOC110628249 (bifunctional aspartokinase/homoserine dehydrogenase 1, chloroplastic)
- LOC110617115 (acetolactate synthase 3, chloroplastic)
- LOC110606612 (bifunctional aspartokinase/homoserine dehydrogenase 1, chloroplastic)
- LOC110628677 (branched-chain amino acid aminotransferase 2, chloroplastic)
- LOC110601905 (probable bifunctional methylthioribulose-1-phosphate dehydratase/enolase-phosphatase E1)
- LOC110614665 (branched-chain-amino-acid aminotransferase 2, chloroplastic)
- manes.s076500
- LOC110619451 (methylthioribose kinase)
- LOC110600032 (cystathionine beta-lyase, chloroplastic)
- LOC110614482 (4-hydroxy-tetrahydrodipicolinate reductase 2, chloroplastic)
- manes.06g001200
- LOC110630068 (cystathionine gamma-synthase 1, chloroplastic)
- LOC110613447 (5-methyltetrahydropteroyltriglutamate--homocysteine methyltransferase)
- LOC110611887 (1,2-dihydroxy-3-keto-5-methylthiopentene dioxygenase 1)
- manes.s098700
- LOC110622596 (cystathionine beta-lyase, chloroplastic)

MapMan bin: Amino acid metabolism > aspartate group amino acid biosynthesis
Identifier: 4.2
Parent bin: Amino acid metabolism
Child terms with annotated genes: Amino acid metabolism > aspartate group amino acid biosynthesis > asparagine (8); Amino acid metabolism > aspartate group amino acid biosynthesis > aspartate-derived amino acids (61)
